phosphatidylserine and phosphatidylethanolamine biosynthesis I

Organism: Citrus sinensis
Source: SweetorangeCyc enzyme list, placed on PMN pathways by enzyme name (computationally predicted pathway/genome database)

Reactions in order:
1. a CDP-diacylglycerol + L-serine => CMP + a phosphatidylserine + H+ (EC 2.7.8.8; PHOSPHASERSYN-RXN)
   enzyme: phosphatidylserine synthase, encoded by ORANGE1.1G014425M.G
2. a phosphatidylserine + H+ => a phosphatidylethanolamine + CO2 (EC 4.1.1.65; PHOSPHASERDECARB-RXN)
   enzyme: phosphatidylserine decarboxylase, encoded by ORANGE1.1G013143M.G, ORANGE1.1G007303M.G, ORANGE1.1G034705M.G, ORANGE1.1G024609M.G

Genes (5): ORANGE1.1G014425M.G, ORANGE1.1G013143M.G, ORANGE1.1G007303M.G, ORANGE1.1G034705M.G, ORANGE1.1G024609M.G

Identifier: PWY-5669
Pathway class: Phosphatidylethanolamine Biosynthesis; Phosphatidylserine Biosynthesis
Linked pathways: glycerone phosphate -> glycolysis I (from glucose 6-phosphate); a CDP-diacylglycerol -> CDP-diacylglycerol biosynthesis I
Evidence in the reference record: experimental

Summary (from the reference record of this pathway):
Phospholipids are the major structural components of biological membranes in plants, animals, and yeasts. In plants, phospholipids predominate extra-chloroplast membranes including the plasma membrane, mitochondria membrane, endoplasmic reticulum, and microsomal membrane, with phosphatidylcholine and phosphatidylethanolamine being the major constituents. Phospholipids are mostly synthesized in the endoplasmic reticulum membrane. Once synthesized, they are transported to other phospholipid containing membranes. There are at least three different pathways contribute to phosphatidylethanolamine biosynthesis, the decarboxylation pathway (depicted here), the phosphoethanolamine transfer pathway (phosphatidylethanolamine biosynthesis II), and the base (head group) exchange reaction (an L-1-phosphatidylethanolamine + L-serine → a 3-O-sn-phosphatidyl-L-serine + ethanolamine). The phosphoethanolamine transfer pathway (phosphatidylethanolamine biosynthesis II) is believed to be the major pathway in phosphatidylserine biosynthesis.
